Glycolysis / Gluconeogenesis - Podospora bellae-mahoneyi
KEGG pathway pbel00010
Organism: Podospora bellae-mahoneyi (Eukaryotes > Fungi > Ascomycetes > Sordariomycetes)
The steps and any description are KEGG's general ones. This genome's genes are matched to them by orthology.
Only part of this genome's gene assignments is listed here.
Class: Metabolism > Carbohydrate metabolism

[Glycolysis (Embden-Meyerhof pathway), glucose => pyruvate (module M00001, complete in this genome)]
(1) alpha-D-Glucose => alpha-D-Glucose 6-phosphate. ATP + alpha-D-Glucose <=> ADP + alpha-D-Glucose 6-phosphate (R01786, EC 2.7.1.1). Catalysed by hexokinase: hxk1 (QC761_106760), GLK1 (QC761_115110), NAG5 (QC761_408700).
(2) alpha-D-Glucose 6-phosphate <=> D-Fructose 6-phosphate (R13199, EC 5.3.1.9). Catalysed by glucose-6-phosphate isomerase: PGI1 (QC761_609140).
(3) D-Fructose 6-phosphate => D-Fructose 1,6-bisphosphate. ATP + D-Fructose 6-phosphate <=> ADP + D-Fructose 1,6-bisphosphate (R00756, EC 2.7.1.11). Catalysed by 6-phosphofructokinase 1: PFK1 (QC761_114910).
(4) D-Fructose 1,6-bisphosphate <=> Glycerone phosphate + D-Glyceraldehyde 3-phosphate (R01068, EC 4.1.2.13). Catalysed by fructose-bisphosphate aldolase, class II: FBA1 (QC761_000710), QC761_601000.
(5) Glycerone phosphate <=> D-Glyceraldehyde 3-phosphate. D-Glyceraldehyde 3-phosphate <=> Glycerone phosphate (R01015, EC 5.3.1.1). Catalysed by triosephosphate isomerase (TIM): QC761_601030, TPI1 (QC761_707820).
(6) D-Glyceraldehyde 3-phosphate <=> 3-Phospho-D-glyceroyl phosphate. D-Glyceraldehyde 3-phosphate + Orthophosphate + NAD+ <=> 3-Phospho-D-glyceroyl phosphate + NADH + H+ (R01061, EC 1.2.1.12). Catalysed by glyceraldehyde 3-phosphate dehydrogenase (phosphorylating): QC761_305110.
(7) 3-Phospho-D-glyceroyl phosphate <=> 3-Phospho-D-glycerate. ATP + 3-Phospho-D-glycerate <=> ADP + 3-Phospho-D-glyceroyl phosphate (R01512, EC 2.7.2.3). Catalysed by phosphoglycerate kinase: PGK1 (QC761_610610).
(8) 3-Phospho-D-glycerate <=> 2-Phospho-D-glycerate. 2-Phospho-D-glycerate <=> 3-Phospho-D-glycerate (R01518, EC 5.4.2.12). Catalysed by 2,3-bisphosphoglycerate-independent phosphoglycerate mutase: QC761_509150.
(9) 2-Phospho-D-glycerate <=> Phosphoenolpyruvate. 2-Phospho-D-glycerate <=> Phosphoenolpyruvate + H2O (R00658, EC 4.2.1.11). Catalysed by enolase 1/2/3: ENO1 (QC761_110540).
(10) Phosphoenolpyruvate => Pyruvate. ATP + Pyruvate <=> ADP + Phosphoenolpyruvate (R00200, EC 2.7.1.40). Catalysed by pyruvate kinase: PYK1 (QC761_503960).

[Gluconeogenesis, oxaloacetate => fructose-6P (module M00003, complete in this genome)]
(1) Oxaloacetate => Phosphoenolpyruvate. ATP + Oxaloacetate <=> ADP + Phosphoenolpyruvate + CO2 (R00341, EC 4.1.1.49). Catalysed by phosphoenolpyruvate carboxykinase (ATP): PCK1 (QC761_403160).
(2) Phosphoenolpyruvate <=> 2-Phospho-D-glycerate. Reaction R00658 (ENO1), as in step 9 of module M00001.
(3) 2-Phospho-D-glycerate <=> 3-Phospho-D-glycerate. Reaction R01518 (QC761_509150), as in step 8 of module M00001.
(4) 3-Phospho-D-glycerate <=> 3-Phospho-D-glyceroyl phosphate. Reaction R01512 (PGK1), as in step 7 of module M00001.
(5) 3-Phospho-D-glyceroyl phosphate <=> D-Glyceraldehyde 3-phosphate. Reaction R01061 (QC761_305110), as in step 6 of module M00001.
(6) D-Glyceraldehyde 3-phosphate <=> Glycerone phosphate. Reaction R01015 (QC761_601030, TPI1), as in step 5 of module M00001.
(7) Glycerone phosphate + D-Glyceraldehyde 3-phosphate <=> D-Fructose 1,6-bisphosphate. Reaction R01068 (FBA1, QC761_601000), as in step 4 of module M00001.
(8) D-Fructose 1,6-bisphosphate => D-Fructose 6-phosphate. D-Fructose 1,6-bisphosphate + H2O <=> D-Fructose 6-phosphate + Orthophosphate (R00762, EC 3.1.3.11). Catalysed by fructose-1,6-bisphosphatase I: FBP1 (QC761_409360).

[Pyruvate oxidation, pyruvate => acetyl-CoA (module M00307, complete in this genome)]
(1) Pyruvate + Thiamin diphosphate => 2-(alpha-Hydroxyethyl)thiamine diphosphate. Pyruvate + Thiamin diphosphate <=> 2-(alpha-Hydroxyethyl)thiamine diphosphate + CO2 (R00014, EC 1.2.4.1, 4.1.1.1). Catalysed by pyruvate dehydrogenase E1 component subunit alpha: PDA1_2 (QC761_0110260); pyruvate dehydrogenase E1 component subunit beta: PDB1 (QC761_115800); pyruvate decarboxylase: QC761_500520, PDC1 (QC761_504580), QC761_505720.
(2) 2-(alpha-Hydroxyethyl)thiamine diphosphate + Enzyme N6-(lipoyl)lysine <=> [Dihydrolipoyllysine-residue acetyltransferase] S-acetyldihydrolipoyllysine + Thiamin diphosphate (R03270, EC 1.2.4.1). Catalysed by pyruvate dehydrogenase E1 component subunit alpha: PDA1_2; pyruvate dehydrogenase E1 component subunit beta: PDB1.
(3) [Dihydrolipoyllysine-residue acetyltransferase] S-acetyldihydrolipoyllysine <=> Acetyl-CoA + Enzyme N6-(dihydrolipoyl)lysine. Acetyl-CoA + Enzyme N6-(dihydrolipoyl)lysine <=> CoA + [Dihydrolipoyllysine-residue acetyltransferase] S-acetyldihydrolipoyllysine (R02569, EC 2.3.1.12). Catalysed by pyruvate dehydrogenase E2 component (dihydrolipoyllysine-residue acetyltransferase): LAT1 (QC761_302310).
Alternative to steps 1-3: Pyruvate => Acetyl-CoA. Pyruvate + CoA + NAD+ <=> Acetyl-CoA + CO2 + NADH + H+ (R00209, EC 1.2.1.104). Catalysed by pyruvate dehydrogenase E1 component subunit alpha: PDA1_2; pyruvate dehydrogenase E1 component subunit beta: PDB1; dihydrolipoyl dehydrogenase: LPD1 (QC761_505810); pyruvate dehydrogenase E2 component (dihydrolipoyllysine-residue acetyltransferase): LAT1.
(4) Enzyme N6-(dihydrolipoyl)lysine <=> Enzyme N6-(lipoyl)lysine. Enzyme N6-(dihydrolipoyl)lysine + NAD+ <=> Enzyme N6-(lipoyl)lysine + NADH + H+ (R07618, EC 1.8.1.4). Catalysed by dihydrolipoyl dehydrogenase: LPD1.

[Further reactions]
alpha-D-Glucose <=> beta-D-Glucose (R01602, EC 5.1.3.3). Catalysed by aldose 1-epimerase: QC761_307540, QC761_500890, QC761_501790.
beta-D-Glucose => beta-D-Glucose 6-phosphate. ATP + beta-D-Glucose <=> ADP + beta-D-Glucose 6-phosphate (R01600, EC 2.7.1.1). Catalysed by hexokinase: hxk1, GLK1, NAG5.
alpha-D-Glucose 6-phosphate <=> beta-D-Glucose 6-phosphate (R02739, EC 5.1.3.15, 5.3.1.9). Catalysed by glucose-6-phosphate 1-epimerase: QC761_103490; glucose-6-phosphate isomerase: PGI1.
alpha-D-Glucose 6-phosphate <=> beta-D-Fructose 6-phosphate (R02740, EC 5.3.1.9). Catalysed by glucose-6-phosphate isomerase: PGI1.
Acetate => Acetyl-CoA. ATP + Acetate + CoA <=> AMP + Diphosphate + Acetyl-CoA (R00235, EC 6.2.1.1). Catalysed by acetyl-CoA synthetase: ACS2 (QC761_307380).
2-(alpha-Hydroxyethyl)thiamine diphosphate => Acetaldehyde. Acetaldehyde + Thiamin diphosphate <=> 2-(alpha-Hydroxyethyl)thiamine diphosphate (R00755, EC 4.1.1.1). Catalysed by pyruvate decarboxylase: QC761_500520, PDC1, QC761_505720.
Acetaldehyde <=> Acetate. Acetaldehyde + NAD+ + H2O <=> Acetate + NADH + H+ (R00710, EC 1.2.1.3). Catalysed by aldehyde dehydrogenase (NAD+): ALD2 (QC761_0104410), QC761_404550, ALD5 (QC761_604990).
(S)-Lactate <=> Pyruvate. (S)-Lactate + NAD+ <=> Pyruvate + NADH + H+ (R00703, EC 1.1.1.27). Catalysed by L-lactate dehydrogenase: QC761_105390.
Ethanol <=> Acetaldehyde. Ethanol + NADP+ <=> Acetaldehyde + NADPH + H+ (R00746, EC 1.1.1.2). Catalysed by alcohol dehydrogenase (NADP+): QC761_311270, QC761_409480, QC761_704560.
Ethanol <=> Acetaldehyde. Ethanol + NAD+ <=> Acetaldehyde + NADH + H+ (R00754, EC 1.1.1.1). Catalysed by S-(hydroxymethyl)glutathione dehydrogenase / alcohol dehydrogenase: FDH1_1 (QC761_202190); alcohol dehydrogenase, propanol-preferring: ADH1_1 (QC761_122350), ADH1_2 (QC761_307460).
D-Glucose 1-phosphate <=> alpha-D-Glucose 6-phosphate (R00959, EC 5.4.2.2). Catalysed by phosphoglucomutase: PGM2 (QC761_114250).

[Modules complete in this genome]
Glycolysis, core module involving three-carbon compounds (M00002)
Gluconeogenesis, oxaloacetate => fructose-6P (M00003)
Glycolysis (Embden-Meyerhof pathway), glucose => pyruvate (M00001)
Pyruvate oxidation, pyruvate => acetyl-CoA (M00307)
